C5-Branched dibasic acid metabolism - Mammaliicoccus sciuri
KEGG pathway sscu00660
Organism: Mammaliicoccus sciuri (Prokaryotes > Bacteria > Bacilli > Mammaliicoccus)
The steps and any description are KEGG's general ones. This genome's genes are matched to them by orthology.
Class: Metabolism > Carbohydrate metabolism

## Isoleucine biosynthesis, pyruvate => 2-oxobutanoate (module M00535, partly present)
1. Pyruvate => (R)-2-Methylmalate. Reaction R07399. No gene is listed for this step.
2. (R)-2-Methylmalate <=> 2-Methylmaleate. (R)-2-Methylmalate <=> 2-Methylmaleate + H2O (R03896, EC 4.2.1.35). Catalysed by 3-isopropylmalate/(R)-2-methylmalate dehydratase large subunit: leuC (CEP64_03070); 3-isopropylmalate/(R)-2-methylmalate dehydratase small subunit: leuD (CEP64_03065).
3. 2-Methylmaleate <=> D-erythro-3-Methylmalate. 2-Methylmaleate + H2O <=> D-erythro-3-Methylmalate (R03898, EC 4.2.1.35). Catalysed by 3-isopropylmalate/(R)-2-methylmalate dehydratase large subunit: leuC; 3-isopropylmalate/(R)-2-methylmalate dehydratase small subunit: leuD.
4. D-erythro-3-Methylmalate <=> 2-Oxobutanoate. 2-Oxobutanoate + CO2 + NADH + H+ <=> D-erythro-3-Methylmalate + NAD+ (R00994, EC 1.1.1.85). Catalysed by 3-isopropylmalate dehydrogenase: leuB (CEP64_03075).

## Further reactions
  Pyruvate => (S)-2-Acetolactate. (S)-2-Acetolactate + CO2 <=> 2 Pyruvate (R00226, EC 2.2.1.6). Catalysed by acetolactate synthase I/II/III large subunit: ilvB (CEP64_03095); acetolactate synthase I/III small subunit: ilvN (CEP64_03090).
  Itaconate <=> Itaconyl-CoA. ATP + Itaconate + CoA <=> ADP + Orthophosphate + Itaconyl-CoA (R02404, EC 6.2.1.5). Catalysed by succinyl-CoA synthetase alpha subunit: CEP64_07265; succinyl-CoA synthetase beta subunit: CEP64_07270.
